Organism: Microbulbifer aggregans. Proteins placed by automatic annotation (unreviewed entries).

Member: cysteine desulfurase (EC 2.8.1.7). Genes: iscS (AUP74_01840, A0A1C9W7Z3)
  (sulfur carrier)-H + L-cysteine = (sulfur carrier)-SH + L-alanine [RHEA:43892]

Pathway: iron-sulfur cluster biosynthesis (cofactor biosynthesis) in Microbulbifer aggregans.
